Pathway: Glutathione metabolism - Thioclava electrotropha
KEGG pathway tec00480
Organism: Thioclava electrotropha (Prokaryotes > Bacteria > Alphaproteobacteria > Thioclava)
Derived from the reference map by orthology, which does not show that the pathway is active here.
Class: Metabolism > Metabolism of other amino acids

Glutathione biosynthesis, glutamate => glutathione (module M00118, complete in this genome)
(1) L-Glutamate => gamma-L-Glutamyl-L-cysteine. ATP + L-Glutamate + L-Cysteine <=> ADP + Orthophosphate + gamma-L-Glutamyl-L-cysteine (R00894, EC 6.3.2.2). Catalysed by glutamate---cysteine ligase: AKL02_017225.
(2) gamma-L-Glutamyl-L-cysteine => Glutathione. ATP + gamma-L-Glutamyl-L-cysteine + Glycine <=> ADP + Orthophosphate + Glutathione (R00497, EC 6.3.2.3). Catalysed by glutathione synthase: gshB (AKL02_016155).

Further reactions
* 5-Oxoproline => L-Glutamate. ATP + 5-Oxoproline + 2 H2O <=> ADP + Orthophosphate + L-Glutamate (R00251, EC 3.5.2.9). Catalysed by 5-oxoprolinase (ATP-hydrolysing) subunit A: AKL02_004005, AKL02_004940; 5-oxoprolinase (ATP-hydrolysing) subunit C: AKL02_004935.
* NADPH + Glutathione disulfide => NADP+ + Glutathione. 2 Glutathione + NADP+ <=> Glutathione disulfide + NADPH + H+ (R00115, EC 1.8.1.7). Catalysed by glutathione reductase (NADPH): gor (AKL02_006040).
* Glutathione => Glutathione disulfide. Hydrogen peroxide + 2 Glutathione <=> Glutathione disulfide + 2 H2O (R00274, EC 1.11.1.9). Catalysed by glutathione peroxidase: AKL02_011245.
* Cys-Gly => Glycine + L-Cysteine. Cys-Gly + H2O <=> L-Cysteine + Glycine (R00899, EC 3.4.11.1, 3.4.11.2). Catalysed by leucyl aminopeptidase: AKL02_007765, AKL02_014020; aminopeptidase N: pepN (AKL02_012620).
* RX + Glutathione => R-S-Glutathione. RX + Glutathione <=> Halide + R-S-Glutathione (R03522, EC 2.5.1.18). Catalysed by glutathione S-transferase: AKL02_001020, AKL02_001180, AKL02_004050, AKL02_005130, AKL02_007180, AKL02_013890, AKL02_019125, AKL02_019610.
* R-S-Cysteinylglycine => S-Substituted L-cysteine + Glycine. R-S-Cysteinylglycine + H2O <=> S-Substituted L-cysteine + Glycine (R04951, EC 3.4.11.1, 3.4.11.2). Catalysed by leucyl aminopeptidase: AKL02_007765, AKL02_014020; aminopeptidase N: pepN.
* Glutathione <=> Cys-Gly + 5-Oxoproline (R11861, EC 4.3.2.7). Catalysed by glutathione-specific gamma-glutamylcyclotransferase: AKL02_012085.
* Glutathione => Glutathione disulfide. 2 Glutathione + ROOH <=> Glutathione disulfide + H2O + ROH (R12578, EC 1.11.1.27). Catalysed by glutaredoxin/glutathione-dependent peroxiredoxin: AKL02_001125.
* NADP+ => NADPH. Isocitrate + NADP+ <=> 2-Oxoglutarate + CO2 + NADPH + H+ (R00267, EC 1.1.1.42). Catalysed by isocitrate dehydrogenase: AKL02_010620, AKL02_010625.
* NADP+ => NADPH. 6-Phospho-D-gluconate + NADP+ <=> D-Ribulose 5-phosphate + CO2 + NADPH + H+ (R01528, EC 1.1.1.44). Catalysed by 6-phosphogluconate dehydrogenase: gndA (AKL02_004735).
* NADP+ => NADPH. beta-D-Glucose 6-phosphate + NADP+ <=> D-Glucono-1,5-lactone 6-phosphate + NADPH + H+ (R02736, EC 1.1.1.363, 1.1.1.49). Catalysed by glucose-6-phosphate 1-dehydrogenase: zwf (AKL02_013440).

Other genes on the map
* AKL02_008285: glutathione S-transferase family protein

Modules complete in this genome
* Glutathione biosynthesis, glutamate => glutathione (M00118)
